Organism: Eucalyptus grandis
Source: MapMan bin assignment (PLAZA 5.0)

Genes assigned to this bin (2):
- LOC104451040 (metacaspase-4)
- LOC104443599 (metacaspase-9)

MapMan bin: Multi-process regulation > Programmed Cell Death (PCD) system > vacuole-mediated cell death > metacaspase-like regulator (MCP2)
Identifier: 27.2.4.3
Parent bin: Multi-process regulation > Programmed Cell Death (PCD) system > vacuole-mediated cell death
